A KEGG organism pathway
Organism: Algicella marina (Prokaryotes > Bacteria > Alphaproteobacteria > Algicella)
The steps and any description are KEGG's general ones. This genome's genes are matched to them by orthology.

## Reaction sequence 1
1. Oxaloacetate => Phosphoenolpyruvate. ATP + Oxaloacetate <=> ADP + Phosphoenolpyruvate + CO2 (R00341, EC 4.1.1.49). Catalysed by phosphoenolpyruvate carboxykinase (ATP): GO499_18885.
2. Phosphoenolpyruvate <=> 2-Phospho-D-glycerate. 2-Phospho-D-glycerate <=> Phosphoenolpyruvate + H2O (R00658, EC 4.2.1.11). Catalysed by enolase 1/2/3: GO499_07160.
3. 2-Phospho-D-glycerate <=> 3-Phospho-D-glycerate (R01518, EC 5.4.2.12). Catalysed by 2,3-bisphosphoglycerate-independent phosphoglycerate mutase: GO499_13690.
4. 3-Phospho-D-glycerate <=> 3-Phospho-D-glyceroyl phosphate. ATP + 3-Phospho-D-glycerate <=> ADP + 3-Phospho-D-glyceroyl phosphate (R01512, EC 2.7.2.3). Catalysed by phosphoglycerate kinase: pgk (GO499_04890).
5. 3-Phospho-D-glyceroyl phosphate <=> D-Glyceraldehyde 3-phosphate. D-Glyceraldehyde 3-phosphate + Orthophosphate + NAD+ <=> 3-Phospho-D-glyceroyl phosphate + NADH + H+ (R01061, EC 1.2.1.12). Catalysed by glyceraldehyde 3-phosphate dehydrogenase (phosphorylating): gap (GO499_17670).
6. D-Glyceraldehyde 3-phosphate <=> Glycerone phosphate (R01015, EC 5.3.1.1). Catalysed by triosephosphate isomerase (TIM): GO499_06875.
7. Glycerone phosphate + D-Glyceraldehyde 3-phosphate <=> D-Fructose 1,6-bisphosphate. D-Fructose 1,6-bisphosphate <=> Glycerone phosphate + D-Glyceraldehyde 3-phosphate (R01068, EC 4.1.2.13). Catalysed by fructose-bisphosphate aldolase, class I: GO499_04885.
8. D-Fructose 1,6-bisphosphate => D-Fructose 6-phosphate. D-Fructose 1,6-bisphosphate + H2O <=> D-Fructose 6-phosphate + Orthophosphate (R00762, EC 3.1.3.11). Catalysed by fructose-1,6-bisphosphatase II / sedoheptulose-1,7-bisphosphatase: glpX (GO499_10805).

## Reaction sequence 2
1. Pyruvate + Thiamin diphosphate => 2-(alpha-Hydroxyethyl)thiamine diphosphate. Pyruvate + Thiamin diphosphate <=> 2-(alpha-Hydroxyethyl)thiamine diphosphate + CO2 (R00014, EC 1.2.4.1). Catalysed by pyruvate dehydrogenase E1 component subunit alpha: pdhA (GO499_04870); pyruvate dehydrogenase E1 component subunit beta: GO499_04865; pyruvate dehydrogenase E1 component: GO499_09630.
2. 2-(alpha-Hydroxyethyl)thiamine diphosphate + Enzyme N6-(lipoyl)lysine <=> [Dihydrolipoyllysine-residue acetyltransferase] S-acetyldihydrolipoyllysine + Thiamin diphosphate (R03270, EC 1.2.4.1). Catalysed by pyruvate dehydrogenase E1 component subunit alpha: pdhA; pyruvate dehydrogenase E1 component subunit beta: GO499_04865; pyruvate dehydrogenase E1 component: GO499_09630.
3. [Dihydrolipoyllysine-residue acetyltransferase] S-acetyldihydrolipoyllysine <=> Acetyl-CoA + Enzyme N6-(dihydrolipoyl)lysine. Acetyl-CoA + Enzyme N6-(dihydrolipoyl)lysine <=> CoA + [Dihydrolipoyllysine-residue acetyltransferase] S-acetyldihydrolipoyllysine (R02569, EC 2.3.1.12). Catalysed by pyruvate dehydrogenase E2 component (dihydrolipoyllysine-residue acetyltransferase): GO499_04860.
* Alternative to steps 1-3: Pyruvate => Acetyl-CoA. Pyruvate + CoA + NAD+ <=> Acetyl-CoA + CO2 + NADH + H+ (R00209, EC 1.2.1.104). Catalysed by pyruvate dehydrogenase E1 component subunit alpha: pdhA; pyruvate dehydrogenase E1 component subunit beta: GO499_04865; pyruvate dehydrogenase E1 component: GO499_09630; dihydrolipoyl dehydrogenase: lpdA (GO499_05375), GO499_14405; pyruvate dehydrogenase E2 component (dihydrolipoyllysine-residue acetyltransferase): GO499_04860.
4. Enzyme N6-(dihydrolipoyl)lysine <=> Enzyme N6-(lipoyl)lysine. Enzyme N6-(dihydrolipoyl)lysine + NAD+ <=> Enzyme N6-(lipoyl)lysine + NADH + H+ (R07618, EC 1.8.1.4). Catalysed by dihydrolipoyl dehydrogenase: lpdA, GO499_14405.

## Reaction sequence 3 (genes listed for only part of it)
1. alpha-D-Glucose => alpha-D-Glucose 6-phosphate. Reaction R01786 or R02189 or R09085. No gene is listed for this step.
2. alpha-D-Glucose 6-phosphate <=> D-Fructose 6-phosphate (R13199, EC 5.3.1.9). Catalysed by glucose-6-phosphate isomerase: GO499_17045.
3. D-Fructose 6-phosphate => D-Fructose 1,6-bisphosphate. Reaction R00756 or R05805. No gene is listed for this step.
4. D-Fructose 1,6-bisphosphate <=> Glycerone phosphate + D-Glyceraldehyde 3-phosphate. Reaction R01068 (GO499_04885), as in step 7 of reaction sequence 1.
5. Glycerone phosphate <=> D-Glyceraldehyde 3-phosphate. Reaction R01015 (GO499_06875), as in step 6 of reaction sequence 1.
6. D-Glyceraldehyde 3-phosphate <=> 3-Phospho-D-glyceroyl phosphate. Reaction R01061 (gap), as in step 5 of reaction sequence 1.
7. 3-Phospho-D-glyceroyl phosphate <=> 3-Phospho-D-glycerate. Reaction R01512 (pgk), as in step 4 of reaction sequence 1.
8. 3-Phospho-D-glycerate <=> 2-Phospho-D-glycerate. Reaction R01518 (GO499_13690), as in step 3 of reaction sequence 1.
9. 2-Phospho-D-glycerate <=> Phosphoenolpyruvate. Reaction R00658 (GO499_07160), as in step 2 of reaction sequence 1.
10. Phosphoenolpyruvate => Pyruvate. ATP + Pyruvate <=> ADP + Phosphoenolpyruvate (R00200, EC 2.7.1.40). Catalysed by pyruvate kinase: pyk (GO499_19175).

## Further reactions
* alpha-D-Glucose <=> beta-D-Glucose (R01602, EC 5.1.3.3). Catalysed by aldose 1-epimerase: GO499_07045.
* alpha-D-Glucose 6-phosphate <=> beta-D-Glucose 6-phosphate (R02739, EC 5.3.1.9). Catalysed by glucose-6-phosphate isomerase: GO499_17045.
* alpha-D-Glucose 6-phosphate <=> beta-D-Fructose 6-phosphate (R02740, EC 5.3.1.9). Catalysed by glucose-6-phosphate isomerase: GO499_17045.
* Pyruvate <=> Phosphoenolpyruvate. ATP + Pyruvate + Orthophosphate <=> AMP + Phosphoenolpyruvate + Diphosphate (R00206, EC 2.7.9.1). Catalysed by pyruvate, orthophosphate dikinase: GO499_03325.
* Acetate => Acetyl-CoA. ATP + Acetate + CoA <=> AMP + Diphosphate + Acetyl-CoA (R00235, EC 6.2.1.1). Catalysed by acetyl-CoA synthetase: GO499_08890, acs (GO499_17220).
* Acetaldehyde <=> Acetate. Acetaldehyde + NAD+ + H2O <=> Acetate + NADH + H+ (R00710, EC 1.2.1.3). Catalysed by aldehyde dehydrogenase (NAD+): GO499_14920.
* Ethanol <=> Acetaldehyde. Ethanol + NAD+ <=> Acetaldehyde + NADH + H+ (R00754, EC 1.1.1.1). Catalysed by S-(hydroxymethyl)glutathione dehydrogenase / alcohol dehydrogenase: GO499_14810, GO499_15630.
* D-Glucose 1-phosphate <=> alpha-D-Glucose 6-phosphate (R00959, EC 5.4.2.2). Catalysed by phosphoglucomutase: GO499_02740.

Name of this pathway: Glycolysis / Gluconeogenesis - Algicella marina
KEGG pathway amaq00010
Class: Metabolism > Carbohydrate metabolism

Glycolysis is the process of converting glucose into pyruvate and generating small amounts of ATP (energy) and NADH (reducing power). It is a central pathway that produces important precursor metabolites: six-carbon compounds of glucose-6P and fructose-6P and three-carbon compounds of glycerone-P, glyceraldehyde-3P, glycerate-3P, phosphoenolpyruvate, and pyruvate. Acetyl-CoA, another important precursor metabolite, is produced by oxidative decarboxylation of pyruvate. When the enzyme genes of this pathway are examined in completely sequenced genomes, the reaction steps of three-carbon compounds from glycerone-P to pyruvate form a conserved core module, which is found in almost all organisms and which sometimes contains operon structures in bacterial genomes. Gluconeogenesis is a synthesis pathway of glucose from noncarbohydrate precursors. It is essentially a reversal of glycolysis with minor variations of alternative paths.

## Modules complete in this genome
* Glycolysis, core module involving three-carbon compounds (M00002)
* Gluconeogenesis, oxaloacetate => fructose-6P (M00003)
* Pyruvate oxidation, pyruvate => acetyl-CoA (M00307)
